DUMP biosynthesis in Colletotrichum graminicola M1.001

Class: Pyrimidine metabolism. Proteins placed by automatic annotation (unreviewed entries).

Sub-pathway: dUMP from dCTP (dUTP route)
Step 2 of 2: dUTP diphosphatase (EC 3.6.1.23). Genes: GLRG_01524 (E3Q6D2)
  dUTP + H2O = dUMP + diphosphate + H(+) [RHEA:10248]
